Organism: Zea mays CML103
Source: MaizeGDB_E2P2_CML103 E2P2 pathway table (computationally predicted pathway/genome database)

Reactions in order:
1. spermidine + NAD+ => (E)-(4-aminobutylidene)(3-aminopropyl)amine + NADH + H+
   no enzyme is linked to this step in the database
2. (E)-(4-aminobutylidene)(3-aminopropyl)amine + a [deoxyhypusine synthase]-L-lysine => a [deoxyhypusine synthase]-N-(4-aminobutylidene)-lysine + propane-1,3-diamine
   no enzyme is linked to this step in the database
3. a [deoxyhypusine synthase]-N-(4-aminobutylidene)-lysine + an [eIF5A-precursor]-lysine => an [eIF5A-precursor]-N-(4-aminobutylidene)-lysine + a [deoxyhypusine synthase]-L-lysine + H+
   no enzyme is linked to this step in the database
4. an [eIF5A-precursor]-N-(4-aminobutylidene)-lysine + NADH + H+ => an [eIF5A-precursor]-deoxyhypusine + NAD+
   no enzyme is linked to this step in the database
5. an [eIF5A-precursor]-deoxyhypusine + dioxygen + a reduced two electron carrier => an [eIF5A]-hypusine + H2O + an oxidized electron carrier (EC 1.14.99.29)
   enzyme: deoxyhypusine monooxygenase, encoded by Zm00021ab263020

Genes (1): Zm00021ab263020

The pathway described above is: hypusine biosynthesis

Identifier: PWY-5905
Pathway class: Modification of Amino Acid Within Proteins
Evidence in the reference record: computational

Summary (from the reference record of this pathway):
The eucaryotic translation initiation factor 5A (elF-5A) present in all eucaryotic cells undergo post translational modification to become activate, which then participates in the initiation of protein synthesis. The elF-5A modification involves the addition of a butylamine residue derived from spermidine to a highly conserved lysine in the elF-5A [PMID 11278418]. This results in the formation of an unusual amino acid called hypusine and yields the activated elF-5A. The biosynthesis of hypusine occurs exclusively in this protein by two enzymatic steps, the first being deoxyhypusine synthase and the second being deoxyhypusine hydroxylase [PMID 10542236]. The biosynthesis of hypusine involves two enzymatic steps, the first of these enzymes have been isolated and characterized from several plants and homologue's for the second have been identified in Arabidopsis and Oryza genome sequence, though their isolation has not been done yet. In tomato, the finding that there is an increase in the abundance of DHS mRNA as well as elf5A mRNA senescing flowers and fruits as well as environmentally stressed leaves indicates that this enzyme plays a role in programmed cell death [PMID 11278418]. The antisense suppression of deoxyhypusine synthase in tomato dealys fruit softening and alters growth and development [PMID 15951486]. The biosynthesis of hypusine is found in eukaryotes and the DHS and DOHH enzymes are highly conserved indicating that the fundamental cellular function of elF5A is maintained in mammalian cell proliferation. The strict substrate specificity for hypusine modification provides a window for drug targeting of the enzymes involved in biosynthesis particularly in aberrant cell proliferation [PMID 17476569].
